One subsystem of 2841596.3 (emmamglass/ProbioticsAndWomensHealth), a genome-scale metabolic model of Hallella faecis: 6 reactions and 13 genes.
The model file names no subsystems; reactions are grouped by the subsystem or pathway that their identifiers have in BiGG, VMH, KEGG or MetaCyc, so a group may be only a fragment of its pathway.
Gene identifiers with a prefix, such as pdt:Prede_1871, appear to be sequence matches in KEGG and can belong to other species.

1. 2-Keto-4-Hydroxyglutaric Aldolase, EC 4.1.3.16, 4.1.3.42
   4-Hydroxy-2-oxoglutarate ⇌ Pyruvate + Glyoxalate  (cytosol)
   Genes: pdt:Prede_1871

2. Glycolate dehydrogenase (NAD), EC 1.1.1.26, 1.1.1.29, 1.1.99.14
   NAD + Glycolate ⇌ NADH + Glyoxalate + H+  (cytosol)
   Genes: poc:NCTC13071_01719

3. Phosphoglycolate Phosphatase, Glyoxysomal, EC 3.1.3.18
   2-Phosphoglycolate + H2O → Glycolate + Phosphate  (cytosol)
   Genes: peo:AS203_02865 or cter:A606_04300 or poc:NCTC13071_00428

4. (S)-2-Hydroxy-Acid Oxidase, EC 1.1.3.15
   O2 + Glycolate → H2O2 + Glyoxalate  (cytosol)
   Genes: gsu:GSU1624 or btt:HD73_1525

5. Nad+ Oxidoreductase, EC 1.17.1.9, 1.2.1.2
   Formate + NAD → NADH + CO2  (cytosol)
   Genes: tos:Theos_1375

6. Aminomethyltransferase, EC 1.4.4.2, 1.8.1.4, 2.1.2.10
   Glycine + NAD + Tetrahydrofolate ⇌ NADH + CO2 + NH3 + 5-10-Methylenetetrahydrofolate  (cytosol)
   Genes: pdt:Prede_1943 or pdt:Prede_1945 or pdt:Prede_1941 or pdt:Prede_1944 or pru:PRU_2047

Genes: pdt:Prede_1871, peo:AS203_02865, cter:A606_04300, poc:NCTC13071_00428, tos:Theos_1375, pdt:Prede_1943, pdt:Prede_1945, pdt:Prede_1941, pdt:Prede_1944, pru:PRU_2047, gsu:GSU1624, btt:HD73_1525, poc:NCTC13071_01719

Subsystem: Glyoxylate and dicarboxylate metabolism